NAD metabolism in Bacillus halotolerans RRC 101
Subsystem of AGORA2 Bacillus halotolerans RRC 101, a genome-scale metabolic model of Bacillus halotolerans RRC 101, version 2.01. It holds 17 reactions and 23 genes.

reaction | equation | compartment | EC | gene rule | PMID
ASPO1: L-aspartate oxidase | L-aspartate + H2O + O2 -> Hydrogen peroxide + Ammonium + Oxaloacetate | cytosol | 1.4.3.16 | WP_024122344.1 or L236_RS0113835 | -
ASPO5: L-aspartate oxidase | L-aspartate + Fumarate -> H+ + Iminoaspartate + Succinate | cytosol | 1.4.3.16 | - | -
QULNS: quinolinate synthase | Dihydroxyacetone phosphate + Iminoaspartate -> 2 H2O + phosphate + quinolinate(2-) | cytosol | 4.1.99.- | L236_RS0113825 or WP_024122342.1 | -
NNDPR: Nicotinate-Nucleotide Diphosphorylase (Carboxylating) | 2 H+ + 5-Phospho-alpha-D-ribose 1-diphosphate + quinolinate(2-) -> CO2 + Nicotinate D-ribonucleotide + Diphosphate | cytosol | 2.4.2.19 | L236_RS0113830 or (L236_RS0110575 or WP_024121812.1) | -
NNATr: Nicotinate-Nucleotide Adenylyltransferase | ATP + H+ + Nicotinate D-ribonucleotide -> Deamino-NAD+ + Diphosphate | cytosol | 2.7.7.1, 2.7.7.18 | L236_RS0112460 or L236_RS0112460 | -
NADS1: NAD synthase (nh3) | ATP + Deamino-NAD+ + Ammonium -> AMP + H+ + NAD+ + Diphosphate | cytosol | 6.3.1.5, 6.3.5.1 | L236_RS0100785 | -
NNDMBRT: Nicotinate-nucleotide dimethylbenzimidazole phosphoribosyltransferase | 5,6-Dimethylbenzimidazole + Nicotinate D-ribonucleotide -> N1-(5-Phospho-alpha-D-ribosyl)-5,6-dimethylbenzimidazole + H+ + Nicotinate | cytosol | 2.4.2.21 | - | -
NAPRT: NAPRTase | H+ + Nicotinate + 5-Phospho-alpha-D-ribose 1-diphosphate -> Nicotinate D-ribonucleotide + Diphosphate | cytosol | 2.4.2.11 | WP_024122686.1 or L236_RS0115940 | -
NT5C: Nicotinate D-Ribonucleotide Phosphohydrolase | H2O + Nicotinate D-ribonucleotide -> Nicotinate D-ribonucleoside + phosphate | cytosol | 3.1.3.-, 3.1.3.5 | L236_RS0103335 or WP_024122736.1 | -
NP1_r: nucleotide phosphatase | H+ + Nicotinate + alpha-D-Ribose 1-phosphate <-> Nicotinate D-ribonucleoside + phosphate | cytosol | 2.4.2.1 | (L236_RS0111300 or L236_RS0110250 or L236_RS0100080) or (WP_024121928.1 or WP_024121757.1) | -
ASPO6: L-aspartate oxidase | L-aspartate + O2 -> Hydrogen peroxide + H+ + Iminoaspartate | cytosol | 1.4.3.16 | WP_024122344.1 or L236_RS0113835 | -
NADK: NAD Kinase | ATP + NAD+ -> ADP + H+ + NADP+ | cytosol | 2.7.1.23 | L236_RS0105455 or HC660_RS06380 [WP_010333761.1] | -
NADK2: NAD kinase (dTTP) | dTTP + NAD+ -> dTDP + H+ + NADP+ | cytosol | 2.7.1.23 | HC660_RS06380 [WP_010333761.1] or L236_RS0105455 | -
NMNAT: nicotinamide-nucleotide adenylyltransferase | ATP + H+ + NMN -> NAD+ + Diphosphate | cytosol | 2.7.7.1, 2.7.7.18 | L236_RS0112460 | -
NMNPH: NMN phosphatase | ADP + H+ + NMN -> ATP + N-Ribosylnicotinamide | cytosol | 3.1.3.2 | L236_RS0114630 or L236_RS0108405 | -
PNP: Purine-Nucleoside Phosphorylase | phosphate + N-Ribosylnicotinamide <-> H+ + Nicotinamide + alpha-D-Ribose 1-phosphate | cytosol | 2.4.2.-, 2.4.2.1 | (L236_RS0100080 or L236_RS0110250 or L236_RS0111300) or L236_RS0111300 or (WP_024121928.1 or WP_024121757.1) | -
NNAM: nicotinamidase | H2O + Nicotinamide -> Nicotinate + Ammonium | cytosol | 3.5.1.19 | L236_RS0115945 | -